MapMan bin: RNA processing > pre-mRNA splicing > U2-type-intron-specific major spliceosome > U4/U6 small nuclear ribonucleoprotein particle (snRNP) > protein factor (NHP2L1/SNU13)
Species: Marchantia polymorpha
Database: MapMan bin assignment (PLAZA 5.0)
Identifier: 16.2.1.3.4
Parent bin: RNA processing > pre-mRNA splicing > U2-type-intron-specific major spliceosome > U4/U6 small nuclear ribonucleoprotein particle (snRNP)

Genes assigned to this bin (2):
- Mapoly0003s0247
- Mapoly0013s0057
